Isopentenyl diphosphate biosynthesis via DXP pathway in Brucella ovis ATCC 25840

Class: Isoprenoid biosynthesis. Proteins placed by automatic annotation (unreviewed entries).

Sub-pathway: isopentenyl diphosphate from 1-deoxy-D-xylulose 5-phosphate
Step 3 of 6: 4-(cytidine 5'-diphospho)-2-C-methyl-D-erythritol kinase (EC 2.7.1.148). Genes: ispE (BOV_0403, A0A0H3AR81)
  4-CDP-2-C-methyl-D-erythritol + ATP = 4-CDP-2-C-methyl-D-erythritol 2-phosphate + ADP + H(+) [RHEA:18437]
Step 5 of 6: (E)-4-hydroxy-3-methylbut-2-enyl-diphosphate synthase (flavodoxin) (EC 1.17.7.3). Genes: ispG (BOV_1713, A0A0H3AQL2)
  (2E)-4-hydroxy-3-methylbut-2-enyl diphosphate + oxidized [flavodoxin] + H2O + 2 H(+) = 2-C-methyl-D-erythritol 2,4-cyclic diphosphate + reduced [flavodoxin] [RHEA:43604]
Step 6 of 6: 4-hydroxy-3-methylbut-2-enyl diphosphate reductase (EC 1.17.7.4). Genes: ispH (BOV_0480, A0A0H3AQE6)
  dimethylallyl diphosphate + 2 oxidized [2Fe-2S]-[ferredoxin] + H2O = (2E)-4-hydroxy-3-methylbut-2-enyl diphosphate + 2 reduced [2Fe-2S]-[ferredoxin] + 2 H(+) [RHEA:24825]
  isopentenyl diphosphate + 2 oxidized [2Fe-2S]-[ferredoxin] + H2O = (2E)-4-hydroxy-3-methylbut-2-enyl diphosphate + 2 reduced [2Fe-2S]-[ferredoxin] + 2 H(+) [RHEA:24488]
